# Galactose metabolism - Sphingobacterium paramultivorum
KEGG pathway spay00052
Organism: Sphingobacterium paramultivorum (Prokaryotes > Bacteria > Bacteroidota > Sphingobacterium)
The steps and any description are KEGG's general ones. This genome's genes are matched to them by orthology.
Only part of this genome's gene assignments is listed here.
Class: Metabolism > Carbohydrate metabolism

[Reactions]
- UDP-alpha-D-galactose <=> UDP-glucose. UDP-glucose <=> UDP-alpha-D-galactose (R00291, EC 5.1.3.2). Catalysed by UDP-glucose 4-epimerase: galE (HS960_18910).
